Pathway: Amino sugar and nucleotide sugar metabolism - Streptomyces durmitorensis
KEGG pathway sdur00520
Organism: Streptomyces durmitorensis (Prokaryotes > Bacteria > Actinomycetota > Streptomyces)
Projected from a reference pathway through KEGG orthologs, so not all of it need apply to this organism.
Class: Metabolism > Glycan biosynthesis and metabolism

UDP-MurNAc biosynthesis, Fru-6P => UDP-MurNAc (module M00995, complete in this genome)
1. D-Fructose 6-phosphate => D-Glucosamine 6-phosphate. L-Glutamine + D-Fructose 6-phosphate <=> L-Glutamate + D-Glucosamine 6-phosphate (R00768, EC 2.6.1.16). Catalysed by glutamine---fructose-6-phosphate transaminase (isomerizing): M4V62_15405, glmS (M4V62_26945).
2. D-Glucosamine 6-phosphate <=> alpha-D-Glucosamine 1-phosphate. alpha-D-Glucosamine 1-phosphate <=> D-Glucosamine 6-phosphate (R02060, EC 5.4.2.10). Catalysed by phosphoglucosamine mutase: glmM (M4V62_18175).
3. alpha-D-Glucosamine 1-phosphate => N-Acetyl-alpha-D-glucosamine 1-phosphate. Acetyl-CoA + alpha-D-Glucosamine 1-phosphate <=> CoA + N-Acetyl-alpha-D-glucosamine 1-phosphate (R05332, EC 2.3.1.157). Catalysed by bifunctional UDP-N-acetylglucosamine pyrophosphorylase / glucosamine-1-phosphate N-acetyltransferase: glmU (M4V62_24920).
4. N-Acetyl-alpha-D-glucosamine 1-phosphate => UDP-N-acetyl-alpha-D-glucosamine. UTP + N-Acetyl-alpha-D-glucosamine 1-phosphate <=> Diphosphate + UDP-N-acetyl-alpha-D-glucosamine (R00416, EC 2.7.7.23). Catalysed by bifunctional UDP-N-acetylglucosamine pyrophosphorylase / glucosamine-1-phosphate N-acetyltransferase: glmU.
5. UDP-N-acetyl-alpha-D-glucosamine => UDP-N-acetyl-3-(1-carboxyvinyl)-D-glucosamine. Phosphoenolpyruvate + UDP-N-acetyl-alpha-D-glucosamine <=> UDP-N-acetyl-3-(1-carboxyvinyl)-D-glucosamine + Orthophosphate (R00660, EC 2.5.1.7). Catalysed by UDP-N-acetylglucosamine 1-carboxyvinyltransferase: M4V62_11605, murA (M4V62_26010).
6. UDP-N-acetyl-3-(1-carboxyvinyl)-D-glucosamine => UDP-N-acetylmuramate. UDP-N-acetylmuramate + NAD+ <=> UDP-N-acetyl-3-(1-carboxyvinyl)-D-glucosamine + NADH + H+ (R03191, EC 1.3.1.98). Catalysed by UDP-N-acetylmuramate dehydrogenase: M4V62_18460. Alternatively: UDP-N-acetylmuramate + NADP+ <=> UDP-N-acetyl-3-(1-carboxyvinyl)-D-glucosamine + NADPH + H+ (R03192, EC 1.3.1.98). Catalysed by UDP-N-acetylmuramate dehydrogenase: M4V62_18460.

GDP-Man biosynthesis, Fru-6P => GDP-Man (module M01000, complete in this genome)
1. D-Fructose 6-phosphate <=> D-Mannose 6-phosphate. D-Mannose 6-phosphate <=> D-Fructose 6-phosphate (R00772, EC 5.3.1.8). Catalysed by mannose-6-phosphate isomerase: manA (M4V62_25540).
2. D-Mannose 6-phosphate <=> D-Mannose 1-phosphate (R01818, EC 5.4.2.8). Catalysed by phosphomannomutase: M4V62_17135, M4V62_25525; mannose-1-phosphate guanylyltransferase / phosphomannomutase: M4V62_35240.
3. D-Mannose 1-phosphate <=> GDP-mannose. GTP + D-Mannose 1-phosphate <=> Diphosphate + GDP-mannose (R00885, EC 2.7.7.13). Catalysed by mannose-1-phosphate guanylyltransferase: M4V62_25470; mannose-1-phosphate guanylyltransferase / phosphomannomutase: M4V62_35240.

UDP-Gal biosynthesis, Gal => UDP-Gal (module M00554, complete in this genome)
1. alpha-D-Galactose => alpha-D-Galactose 1-phosphate. ATP + alpha-D-Galactose <=> ADP + alpha-D-Galactose 1-phosphate (R01092, EC 2.7.1.6). Catalysed by galactokinase: galK (M4V62_24850).
2. alpha-D-Galactose 1-phosphate <=> UDP-alpha-D-galactose. UDP-glucose + alpha-D-Galactose 1-phosphate <=> D-Glucose 1-phosphate + UDP-alpha-D-galactose (R00955, EC 2.7.7.12). Catalysed by UDPglucose--hexose-1-phosphate uridylyltransferase: galT (M4V62_24840).

UDP-Glc biosynthesis, Glc => UDP-Glc (module M00549, partly present)
1. alpha-D-Glucose => alpha-D-Glucose 6-phosphate. ATP + alpha-D-Glucose <=> ADP + alpha-D-Glucose 6-phosphate (R01786, EC 2.7.1.2). Catalysed by glucokinase: M4V62_36780, M4V62_03315, M4V62_09810, M4V62_23440, M4V62_30450. Alternatively: Polyphosphate + alpha-D-Glucose <=> Polyphosphate + alpha-D-Glucose 6-phosphate (R02189, EC 2.7.1.63). Catalysed by polyphosphate glucokinase: M4V62_16505.
2. alpha-D-Glucose 6-phosphate <=> D-Glucose 1-phosphate. Reaction R00959. No gene is listed for this step.
3. D-Glucose 1-phosphate <=> UDP-glucose. UTP + D-Glucose 1-phosphate <=> Diphosphate + UDP-glucose (R00289, EC 2.7.7.9). Catalysed by UTP--glucose-1-phosphate uridylyltransferase: galU (M4V62_24605).

Further reactions
- 1,6-Anhydro-N-acetyl-beta-muramate => N-Acetylmuramic acid 6-phosphate. ATP + 1,6-Anhydro-N-acetyl-beta-muramate + H2O <=> ADP + N-Acetylmuramic acid 6-phosphate (R12755, EC 2.7.1.170). Catalysed by anhydro-N-acetylmuramic acid kinase: M4V62_08240.
- UDP-glucose => UDP-glucuronate. UDP-glucose + H2O + 2 NAD+ <=> UDP-glucuronate + 2 NADH + 2 H+ (R00286, EC 1.1.1.22). Catalysed by UDPglucose 6-dehydrogenase: M4V62_36105, M4V62_25400.
- UDP-glucose <=> UDP-alpha-D-galactose (R00291, EC 5.1.3.2). Catalysed by UDP-glucose 4-epimerase: galE (M4V62_36110), galE (M4V62_07675), M4V62_19605, galE (M4V62_24845), galE (M4V62_25725).
- D-Glucosamine 6-phosphate => D-Fructose 6-phosphate. D-Glucosamine 6-phosphate + H2O <=> D-Fructose 6-phosphate + Ammonia (R00765, EC 3.5.99.6). Catalysed by glucosamine-6-phosphate deaminase: nagB (M4V62_15410).
- Chitin => N-Acetyl-D-glucosamine. Chitin + H2O <=> N-Acetyl-D-glucosamine + Chitin (R01206, EC 3.2.1.14). Catalysed by chitinase: M4V62_34950, M4V62_14835.
- N-Acetyl-D-mannosamine 6-phosphate <=> N-Acetyl-D-glucosamine 6-phosphate. N-Acetyl-D-glucosamine 6-phosphate <=> N-Acetyl-D-mannosamine 6-phosphate (R02087, EC 5.1.3.9). Catalysed by N-acylglucosamine-6-phosphate 2-epimerase: M4V62_03310.
- N-Acetyl-D-glucosamine 6-phosphate => D-Glucosamine 6-phosphate. N-Acetyl-D-glucosamine 6-phosphate + H2O <=> D-Glucosamine 6-phosphate + Acetate (R02059, EC 3.5.1.25). Catalysed by N-acetylglucosamine-6-phosphate deacetylase: nagA (M4V62_23435).
- N-Acetyl-D-glucosamine => N-Acetyl-D-glucosamine 6-phosphate. Protein N(pi)-phospho-L-histidine + N-Acetyl-D-glucosamine <=> Protein histidine + N-Acetyl-D-glucosamine 6-phosphate (R05199, EC 2.7.1.193). Catalysed by sugar PTS system EIIA component: M4V62_35215; N-acetylglucosamine PTS system EIICBA or EIICB component: M4V62_26320, M4V62_26325.
- Chitosan => D-Glucosaminide. Chitosan + H2O <=> D-Glucosaminide + Chitosan (R02833, EC 3.2.1.132). Catalysed by chitosanase: M4V62_31025.
- Chitin => Chitobiose. Chitin + H2O <=> Chitobiose + Chitin (R02334, EC 3.2.1.14). Catalysed by chitinase: M4V62_34950, M4V62_14835.
- Chitobiose => N-Acetyl-D-glucosamine. Chitobiose + H2O <=> 2 N-Acetyl-D-glucosamine (R00022, EC 3.2.1.52). Catalysed by beta-N-acetylhexosaminidase: M4V62_15415, M4V62_27080; hexosaminidase: M4V62_30095, M4V62_17450, M4V62_26075, M4V62_26960.
- N-Acetylmuramic acid 6-phosphate <=> N-Acetyl-D-glucosamine 6-phosphate. (R)-Lactate + N-Acetyl-D-glucosamine 6-phosphate <=> N-Acetylmuramic acid 6-phosphate + H2O (R08555, EC 4.2.1.126). Catalysed by N-acetylmuramic acid 6-phosphate etherase: murQ (M4V62_23580).
- N-Acetylmuramate => N-Acetylmuramic acid 6-phosphate. N-Acetylmuramate + Protein N(pi)-phospho-L-histidine <=> N-Acetylmuramic acid 6-phosphate + Protein histidine (R08559, EC 2.7.1.192). Catalysed by sugar PTS system EIIA component: M4V62_35215.
- alpha-D-Glucose 6-phosphate <=> beta-D-Fructose 6-phosphate (R02740, EC 5.3.1.9). Catalysed by glucose-6-phosphate isomerase: pgi (M4V62_31705).
- alpha-D-Glucose 6-phosphate <=> D-Fructose 6-phosphate (R13199, EC 5.3.1.9). Catalysed by glucose-6-phosphate isomerase: pgi.
- D-Glucose 1-phosphate <=> ADP-glucose. ATP + D-Glucose 1-phosphate <=> Diphosphate + ADP-glucose (R00948, EC 2.7.7.27). Catalysed by glucose-1-phosphate adenylyltransferase: glgC (M4V62_05890).
- D-Glucose 1-phosphate <=> CDP-glucose. CTP + D-Glucose 1-phosphate <=> Diphosphate + CDP-glucose (R00956, EC 2.7.7.33). Catalysed by glucose-1-phosphate cytidylyltransferase: M4V62_06530.
- Arabinan => L-Arabinose. Arabinan + H2O <=> Arabinan + L-Arabinose (R01762, EC 3.2.1.55). Catalysed by alpha-L-arabinofuranosidase: M4V62_37290, M4V62_02495.
- GDP-mannose => GDP-D-mannuronate. GDP-mannose + H2O + 2 NAD+ <=> GDP-D-mannuronate + 2 NADH + 2 H+ (R00880, EC 1.1.1.132). Catalysed by GDP-mannose 6-dehydrogenase: M4V62_06475.
- D-Fructose => D-Fructose 6-phosphate. ATP + D-Fructose <=> ADP + D-Fructose 6-phosphate (R00760, EC 2.7.1.4). Catalysed by fructokinase: M4V62_31630.
- D-Glucose => alpha-D-Glucose 6-phosphate. Protein N(pi)-phospho-L-histidine + D-Glucose <=> Protein histidine + alpha-D-Glucose 6-phosphate (R02738, EC 2.7.1.199). Catalysed by sugar PTS system EIIA component: M4V62_35215; maltose/glucose PTS system EIICB component: malX (M4V62_36065).

Other genes on the map
- M4V62_17340: N-acetylneuraminate synthase family protein [K01654; EC 2.5.1.56]
- M4V62_18025: nucleotide sugar dehydrogenase [K13015; EC 1.1.1.136]

Modules complete in this genome
- UDP-Gal biosynthesis, Gal => UDP-Gal (M00554)
- UDP-GlcNAc biosynthesis, prokaryotes, Fru-6P => UDP-GlcNAc (M00909)
- UDP-MurNAc biosynthesis, Fru-6P => UDP-MurNAc (M00995)
- GDP-Man biosynthesis, Fru-6P => GDP-Man (M01000)
